One subsystem of EMBL GEMs Methyloligella halotolerans VKM B 2706, a genome-scale metabolic model of Methyloligella halotolerans VKM B 2706: 5 reactions and 2 genes.
The model file names no subsystems; reactions are grouped by the subsystem or pathway that their identifiers have in BiGG, VMH, KEGG or MetaCyc, so a group may be only a fragment of its pathway.

1. Nicotinate-mononucleotide adenylyltransferase, EC 6.3.5.1
   ATP + Deamino-NAD+ + L-Glutamine + H2O -> AMP + L-Glutamate + H+ + NAD+ + Diphosphate  (cytosol)
   Genes: WP_069095837.1

2. Nicotinamide ribonucleotide phosphohydrolase, EC 3.1.3.5
   H2O + NMN -> Phosphate + N Ribosylnicotinamide C11H15N2O5  (cytosol)
   Genes: WP_069094638.1

3. Purine nucleoside phosphorylase, EC 2.4.2.1
   Phosphate + N Ribosylnicotinamide C11H15N2O5 <-> H+ + Nicotinamide + Alpha-D-Ribose 1-phosphate  (cytosol)

4. Nucleotide phosphatase, EC 2.4.2.1
   H+ + Nicotinate + Alpha-D-Ribose 1-phosphate -> Phosphate + Nicotinate D-ribonucleoside  (cytosol)

5. Nicotinate D-ribonucleotide synthase (ATP), EC 2.7.1.173
   ATP + Nicotinate D-ribonucleoside -> ADP + H+ + Nicotinate D-ribonucleotide  (cytosol)
   Genes: WP_069094638.1

Subsystem: NAD Metabolism